A KEGG organism pathway
Organism: Methanobrevibacter sp. YE315 (Prokaryotes > Archaea > Methanobacteriota > Methanobrevibacter)
Derived from the reference map by orthology, which does not show that the pathway is active here.

[Genes]
- TL18_07375: preprotein translocase subunit SecY [K03076]
- TL18_01175: cell division protein FtsY [K03110]
- TL18_00645: signal recognition particle [K03106; EC 3.6.5.4]

Name of this pathway: Bacterial secretion system - Methanobrevibacter sp. YE315
KEGG pathway meye03070
Class: Environmental Information Processing > Membrane transport
